Organism: Lachnobacterium bovis DSM 14045. Proteins placed by automatic annotation (unreviewed entries).

Sub-pathway: 5,6,7,8-tetrahydrofolate from 7,8-dihydrofolate
Step 1 of 1: dihydrofolate reductase (EC 1.5.1.3). Genes: SAMN02910414_01451 (A0A1H3JGF5)
  (6S)-5,6,7,8-tetrahydrofolate + NADP(+) = 7,8-dihydrofolate + NADPH + H(+) [RHEA:15009]

Pathway: tetrahydrofolate biosynthesis (cofactor biosynthesis) in Lachnobacterium bovis DSM 14045.
